Pathway: Valine, leucine and isoleucine biosynthesis - Aquitalea magnusonii
KEGG pathway amah00290
Organism: Aquitalea magnusonii (Prokaryotes > Bacteria > Betaproteobacteria > Aquitalea)
Derived from the reference map by orthology, which does not show that the pathway is active here.
Class: Metabolism > Amino acid metabolism

Valine/isoleucine biosynthesis, pyruvate => valine / 2-oxobutanoate => isoleucine (module M00019, complete in this genome)
1. Pyruvate => (S)-2-Acetolactate. (S)-2-Acetolactate + CO2 <=> 2 Pyruvate (R00226, EC 2.2.1.6). Catalysed by acetolactate synthase I/II/III large subunit: DLM_3733; acetolactate synthase I/III small subunit: DLM_3732.
2. (S)-2-Acetolactate <=> 3-Hydroxy-3-methyl-2-oxobutanoic acid (R05071, EC 1.1.1.86). Catalysed by ketol-acid reductoisomerase: DLM_3731.
3. 3-Hydroxy-3-methyl-2-oxobutanoic acid <=> (R)-2,3-Dihydroxy-3-methylbutanoate. (R)-2,3-Dihydroxy-3-methylbutanoate + NADP+ <=> 3-Hydroxy-3-methyl-2-oxobutanoic acid + NADPH + H+ (R04440, EC 1.1.1.86). Catalysed by ketol-acid reductoisomerase: DLM_3731.
* Alternative to steps 2-3: (S)-2-Acetolactate => (R)-2,3-Dihydroxy-3-methylbutanoate. (R)-2,3-Dihydroxy-3-methylbutanoate + NADP+ <=> (S)-2-Acetolactate + NADPH + H+ (R04439, EC 1.1.1.86). Catalysed by ketol-acid reductoisomerase: DLM_3731.
4. (R)-2,3-Dihydroxy-3-methylbutanoate => 3-Methyl-2-oxobutanoic acid. (R)-2,3-Dihydroxy-3-methylbutanoate <=> 3-Methyl-2-oxobutanoic acid + H2O (R04441, EC 4.2.1.9). Catalysed by dihydroxy-acid dehydratase: DLM_0456.
5. 3-Methyl-2-oxobutanoic acid => L-Valine. L-Valine + 2-Oxoglutarate <=> 3-Methyl-2-oxobutanoic acid + L-Glutamate (R01214, EC 2.6.1.42). Catalysed by branched-chain amino acid aminotransferase: DLM_2281.
6. New starting compound: 2-Oxobutanoate => (S)-2-Aceto-2-hydroxybutanoate. Pyruvate + 2-Oxobutanoate <=> (S)-2-Aceto-2-hydroxybutanoate + CO2 (R08648, EC 2.2.1.6). Catalysed by acetolactate synthase I/II/III large subunit: DLM_3733; acetolactate synthase I/III small subunit: DLM_3732.
7. (S)-2-Aceto-2-hydroxybutanoate <=> (R)-3-Hydroxy-3-methyl-2-oxopentanoate (R05069, EC 1.1.1.86). Catalysed by ketol-acid reductoisomerase: DLM_3731.
8. (R)-3-Hydroxy-3-methyl-2-oxopentanoate <=> (R)-2,3-Dihydroxy-3-methylpentanoate. (R)-2,3-Dihydroxy-3-methylpentanoate + NADP+ <=> (R)-3-Hydroxy-3-methyl-2-oxopentanoate + NADPH + H+ (R05068, EC 1.1.1.86). Catalysed by ketol-acid reductoisomerase: DLM_3731.
9. (R)-2,3-Dihydroxy-3-methylpentanoate => (S)-3-Methyl-2-oxopentanoic acid. (R)-2,3-Dihydroxy-3-methylpentanoate <=> (S)-3-Methyl-2-oxopentanoic acid + H2O (R05070, EC 4.2.1.9). Catalysed by dihydroxy-acid dehydratase: DLM_0456.
10. (S)-3-Methyl-2-oxopentanoic acid => L-Isoleucine. L-Isoleucine + 2-Oxoglutarate <=> (S)-3-Methyl-2-oxopentanoic acid + L-Glutamate (R02199, EC 2.6.1.42). Catalysed by branched-chain amino acid aminotransferase: DLM_2281.

Leucine biosynthesis, 2-oxoisovalerate => 2-oxoisocaproate (module M00432, complete in this genome)
1. 3-Methyl-2-oxobutanoic acid + Acetyl-CoA => alpha-Isopropylmalate. alpha-Isopropylmalate + CoA <=> Acetyl-CoA + 3-Methyl-2-oxobutanoic acid + H2O (R01213, EC 2.3.3.13). Catalysed by 2-isopropylmalate synthase: DLM_3729.
2. alpha-Isopropylmalate <=> (2R,3S)-3-Isopropylmalate. alpha-Isopropylmalate <=> 2-Isopropylmaleate + H2O (R03968, EC 4.2.1.33). Catalysed by 3-isopropylmalate/(R)-2-methylmalate dehydratase large subunit: DLM_2467; 3-isopropylmalate/(R)-2-methylmalate dehydratase small subunit: DLM_2465. Then: (2R,3S)-3-Isopropylmalate <=> 2-Isopropylmaleate + H2O (R04001, EC 4.2.1.33). Catalysed by 3-isopropylmalate/(R)-2-methylmalate dehydratase large subunit: DLM_2467; 3-isopropylmalate/(R)-2-methylmalate dehydratase small subunit: DLM_2465.
3. (2R,3S)-3-Isopropylmalate => 4-Methyl-2-oxopentanoate. (2R,3S)-3-Isopropylmalate + NAD+ <=> (2S)-2-Isopropyl-3-oxosuccinate + NADH + H+ (R04426, EC 1.1.1.85). Catalysed by 3-isopropylmalate dehydrogenase: DLM_2463. Then: 4-Methyl-2-oxopentanoate + CO2 <=> (2S)-2-Isopropyl-3-oxosuccinate (R01652). Non-enzymatic.

Isoleucine biosynthesis, pyruvate => 2-oxobutanoate (module M00535, partly present)
1. Pyruvate => (R)-2-Methylmalate. Reaction R07399. No gene is listed for this step.
2. (R)-2-Methylmalate => 2-Methylmaleate. (R)-2-Methylmalate <=> 2-Methylmaleate + H2O (R03896, EC 4.2.1.35). Catalysed by 3-isopropylmalate/(R)-2-methylmalate dehydratase large subunit: DLM_2467; 3-isopropylmalate/(R)-2-methylmalate dehydratase small subunit: DLM_2465.
3. 2-Methylmaleate => D-erythro-3-Methylmalate. 2-Methylmaleate + H2O <=> D-erythro-3-Methylmalate (R03898, EC 4.2.1.35). Catalysed by 3-isopropylmalate/(R)-2-methylmalate dehydratase large subunit: DLM_2467; 3-isopropylmalate/(R)-2-methylmalate dehydratase small subunit: DLM_2465.
4. D-erythro-3-Methylmalate => 2-Oxobutanoate. 2-Oxobutanoate + CO2 + NADH + H+ <=> D-erythro-3-Methylmalate + NAD+ (R00994, EC 1.1.1.85). Catalysed by 3-isopropylmalate dehydrogenase: DLM_2463.

Further reactions
* L-Threonine => 2-Oxobutanoate. L-Threonine <=> 2-Oxobutanoate + Ammonia (R00996, EC 4.3.1.19). Catalysed by threonine dehydratase: DLM_1731; L-serine/L-threonine ammonia-lyase: DLM_3648.
* 3-Methyl-2-oxobutanoic acid <=> L-Valine. L-Valine + Pyruvate <=> 3-Methyl-2-oxobutanoic acid + L-Alanine (R01215, EC 2.6.1.66). Catalysed by alanine-synthesizing transaminase: DLM_0183.
* L-Leucine <=> 4-Methyl-2-oxopentanoate. L-Leucine + 2-Oxoglutarate <=> 4-Methyl-2-oxopentanoate + L-Glutamate (R01090, EC 2.6.1.42). Catalysed by branched-chain amino acid aminotransferase: DLM_2281.

Compounds on the reference map, across all species
Pyruvate; Acetyl-CoA; 2-Oxobutanoate; L-Leucine; 3-Methyl-2-oxobutanoic acid; L-Valine; L-Threonine; 4-Methyl-2-oxopentanoate; L-Isoleucine; (S)-3-Methyl-2-oxopentanoic acid; 2-Methylmaleate; alpha-Isopropylmalate; (R)-2-Methylmalate; 2-Isopropylmaleate; 3-Hydroxy-3-methyl-2-oxobutanoic acid; (2S)-2-Isopropyl-3-oxosuccinate; (R)-2,3-Dihydroxy-3-methylbutanoate; (2R,3S)-3-Isopropylmalate; (S)-2-Aceto-2-hydroxybutanoate; (R)-2,3-Dihydroxy-3-methylpentanoate; (S)-2-Acetolactate; D-erythro-3-Methylmalate; (R)-3-Hydroxy-3-methyl-2-oxopentanoate

Modules complete in this genome
* Valine/isoleucine biosynthesis, pyruvate => valine / 2-oxobutanoate => isoleucine (M00019)
* Isoleucine biosynthesis, threonine => 2-oxobutanoate => isoleucine (M00570)
* Leucine biosynthesis, 2-oxoisovalerate => 2-oxoisocaproate (M00432)

Related pathways
* Glycine, serine and threonine metabolism; Valine, leucine and isoleucine degradation; Pyruvate metabolism
